# Dilated cardiomyopathy - Balaenoptera acutorostrata scammoni (minke whale)
KEGG pathway bacu05414
Organism: Balaenoptera acutorostrata scammoni (minke whale) (Eukaryotes > Animals > Mammals > Artiodactyla)
Genes are placed on KEGG's reference pathway by orthology. The organism may not use every step.
Class: Human Diseases > Cardiovascular disease

Dilated cardiomyopathy (DCM) is a heart muscle disease characterised by dilation and impaired contraction of the left or both ventricles that results in progressive heart failure and sudden cardiac death from ventricular arrhythmia. Genetically inherited forms of DCM ("familial" DCM) have been identified in 25-35% of patients presenting with this disease, and the inherited gene defects are an important cause of "familial" DCM. The pathophysiology may be separated into two categories: defects in force generation and defects in force transmission. In cases where an underlying pathology cannot be identified, the patient is diagnosed with an "idiopathic" DCM. Current hypotheses regarding causes of "idiopathic" DCM focus on myocarditis induced by enterovirus and subsequent autoimmune myocardium impairments. Antibodies to the beta1-adrenergic receptor (beta1AR), which are detected in a substantial number of patients with "idiopathic" DCM, may increase the concentration of intracellular cAMP and intracellular Ca2+, a condition often leading to a transient hyper-performance of the heart followed by depressed heart function and heart failure.

Interactions and regulation (reference wiring, genes placed by orthology):
LAMA2/LAMA1 binds DAG1.
DAG1 binds DAG1.
DAG1 binds the complex of SGCD + SGCG/SGCZ + SGCB + SGCA/SGCE.
103002153 [IGH] group (103002153 [IGH], 103002419 [IGH], 103003240 [IGH], 103004077 [IGH]) activates ADRB1.
ADRB1 activates GNAS/103004158 [GNAS].
GNAS/103004158 [GNAS] activates ADCY1 group (ADCY1, ADCY2, ADCY3, ADCY4, ADCY5, ADCY6, ADCY7, ADCY8, ADCY9).
ADCY1 group activates 3',5'-Cyclic AMP.
3',5'-Cyclic AMP activates PRKACA/PRKACB.
PRKACA/PRKACB activates CACNA1C group (CACNA1C, CACNA1D, CACNA1F, CACNA1S, CACNB1, CACNB2, CACNB3, CACNB4, CACNA2D1, CACNA2D2, CACNA2D3, CACNA2D4, CACNG1, CACNG2, CACNG3, CACNG4, CACNG5, CACNG6, CACNG7, CACNG8) and RYR2 by phosphorylation.
PRKACA/PRKACB inhibits PLN by phosphorylation.
PLN inhibits ATP2A1/ATP2A2/ATP2A3.
The complex of ITGA1 group (ITGA1, ITGA2, ITGA2B, ITGA3, ITGA4, ITGA5, ITGA6, ITGA7, ITGA8, ITGA9, ITGA10, ITGA11, ITGAV) + ITGB1 group (ITGB1, ITGB3, ITGB4, ITGB5, ITGB6, ITGB7, ITGB8) binds ACTG1/ACTB.
SSPN binds the complex of SGCD + SGCG/SGCZ + SGCB + SGCA/SGCE.
CAV3 binds NOS1.
NOS1 binds the complex of SNTA1/SNTB1/SNTB2 + DTNA.
TNNC1 binds TNNI3 and TNNT2.
TNNT2 binds TNNI3 and TPM1 group (TPM1, TPM2, TPM3, TPM4, LOC103002139, LOC103004609, LOC103010318, LOC130707676).
TNNI3 binds ACTC1.
ACTC1 binds TPM1 group and MYH7/MYH6.
MYH7/MYH6 binds MYL3 and MYL2.
MYBPC3 binds MYH7/MYH6.

Genes:
TNF (103005897): tumor necrosis factor [K03156]
ADRB1 (103003267): adrenoceptor beta 1 [K04141]
PRKACA (103000011): protein kinase cAMP-activated catalytic subunit alpha [K04345; EC 2.7.11.11]
PRKACB (103008319): protein kinase cAMP-activated catalytic subunit beta [K04345; EC 2.7.11.11]
103004158: neuroendocrine secretory protein 55-like [K04632]
GNAS (103004432): GNAS complex locus [K04632]
CACNA1C (103019389): calcium voltage-gated channel subunit alpha1 C [K04850]
CACNA1D (103001906): calcium voltage-gated channel subunit alpha1 D [K04851]
CACNA1F (102998540): calcium voltage-gated channel subunit alpha1 F [K04853]
CACNA1S (103014409): calcium voltage-gated channel subunit alpha1 S [K04857]
CACNA2D1 (103020121): calcium channel, voltage-dependent, alpha 2/delta subunit 1 [K04858]
CACNA2D2 (103003434): calcium voltage-gated channel auxiliary subunit alpha2delta 2 [K04859]
CACNA2D3 (103004210): calcium voltage-gated channel auxiliary subunit alpha2delta 3 [K04860]
CACNA2D4 (103019660): calcium voltage-gated channel auxiliary subunit alpha2delta 4 [K04861]
CACNB1 (103017826): voltage-dependent L-type calcium channel subunit beta-1-like [K04862]
CACNB2 (103013626): calcium voltage-gated channel auxiliary subunit beta 2 [K04863]
CACNB3 (103004138): calcium voltage-gated channel auxiliary subunit beta 3 [K04864]
CACNB4 (103013367): calcium voltage-gated channel auxiliary subunit beta 4 [K04865]
CACNG1 (103003619): calcium voltage-gated channel auxiliary subunit gamma 1 [K04866]
CACNG2 (103010602): calcium voltage-gated channel auxiliary subunit gamma 2 [K04867]
CACNG3 (103012821): calcium voltage-gated channel auxiliary subunit gamma 3 [K04868]
CACNG4 (103005857): calcium voltage-gated channel auxiliary subunit gamma 4 [K04869]
CACNG5 (103004251): calcium voltage-gated channel auxiliary subunit gamma 5 [K04870]
CACNG6 (103016995): calcium voltage-gated channel auxiliary subunit gamma 6 [K04871]
CACNG7 (103017273): calcium voltage-gated channel auxiliary subunit gamma 7 [K04872]
CACNG8 (103002569): calcium voltage-gated channel auxiliary subunit gamma 8 [K04873]
RYR2 (103000050): ryanodine receptor 2 [K04962]
IGF1 (103014780): insulin like growth factor 1 [K05459]
LAMA2 (102998029): laminin subunit alpha 2 [K05637]
LAMA1 (103011922): laminin subunit alpha 1 [K05637]
ACTG1 (103005004): actin gamma 1 [K05692]
ACTB (103015338): actin beta [K05692]
ITGB1 (103008019): integrin subunit beta 1 [K05719]
SLC8A2 (103003153): solute carrier family 8 member A2 [K05849]
SLC8A3 (103017102): solute carrier family 8 member A3 [K05849]
SLC8A1 (103019260): solute carrier family 8 member A1 [K05849]
PLN (103003170): phospholamban [K05852]
ATP2A1 (102997251): ATPase sarcoplasmic/endoplasmic reticulum Ca2+ transporting 1 [K05853; EC 7.2.2.10]
ATP2A2 (102998569): ATPase sarcoplasmic/endoplasmic reticulum Ca2+ transporting 2 [K05853; EC 7.2.2.10]
ATP2A3 (103008249): ATPase sarcoplasmic/endoplasmic reticulum Ca2+ transporting 3 [K05853; EC 7.2.2.10]
TNNC1 (103015095): troponin C1, slow skeletal and cardiac type [K05865]
DAG1 (103018341): dystroglycan 1 [K06265]
ITGA2B (102999724): integrin subunit alpha 2b [K06476]
ITGA1 (103016121): integrin subunit alpha 1 [K06480]
ITGA2 (103016586): integrin subunit alpha 2 [K06481]
ITGA3 (103017998): integrin subunit alpha 3 [K06482]
ITGA4 (103010335): integrin subunit alpha 4 [K06483]
ITGA5 (103011640): integrin subunit alpha 5 [K06484]
ITGA6 (103017654): integrin subunit alpha 6 [K06485]
ITGAV (103000411): integrin subunit alpha V [K06487]
ITGB3 (103005345): integrin subunit beta 3 [K06493]
ITGB4 (103016174): integrin subunit beta 4 [K06525]
ITGA7 (103006781): integrin subunit alpha 7 [K06583]
ITGA8 (103020775): integrin subunit alpha 8 [K06584]
ITGA9 (103013408): integrin subunit alpha 9 [K06585]
ITGA10 (103004608): integrin subunit alpha 10 [K06586]
ITGA11 (103015659): integrin subunit alpha 11 [K06587]
ITGB5 (103010943): integrin subunit beta 5 [K06588]
ITGB6 (103009431): integrin subunit beta 6 [K06589]
ITGB7 (103006205): integrin subunit beta 7 [K06590]
ITGB8 (103005840): integrin subunit beta 8 [K06591]
103002153: putative V-set and immunoglobulin domain-containing-like protein IGHV4OR15-8-like [K06856]
103002419: putative V-set and immunoglobulin domain-containing-like protein IGHV4OR15-8-like [K06856]
103003240: putative V-set and immunoglobulin domain-containing-like protein IGHV4OR15-8-like [K06856]
103004077: putative V-set and immunoglobulin domain-containing-like protein IGHV4OR15-8-like [K06856]
DES (103010232): desmin [K07610]
ADCY1 (102998650): adenylate cyclase 1 [K08041; EC 4.6.1.1]
ADCY2 (103020085): adenylate cyclase 2 [K08042; EC 4.6.1.1]
ADCY3 (103020845): adenylate cyclase 3 [K08043; EC 4.6.1.1]
ADCY4 (103005549): adenylate cyclase 4 [K08044; EC 4.6.1.1]
ADCY5 (103006764): adenylate cyclase 5 [K08045; EC 4.6.1.1]
ADCY6 (103014094): adenylate cyclase 6 [K08046; EC 4.6.1.1]
ADCY7 (102997912): adenylate cyclase 7 [K08047; EC 4.6.1.1]
ADCY8 (103019172): adenylate cyclase 8 [K08048; EC 4.6.1.1]
ADCY9 (103016058): adenylate cyclase 9 [K08049; EC 4.6.1.1]
TPM3 (103000535): tropomyosin 3 [K09290]
LOC103002139 (103002139): tropomyosin alpha-3 chain-like [K09290]
LOC103004609 (103004609): tropomyosin alpha-3 chain-like [K09290]
LOC103010318 (103010318): tropomyosin 3 [K09290]
LOC130707676 (130707676): tropomyosin 3 [K09290]
AGT (103008704): angiotensinogen [K09821]
MYL2 (103016555): myosin light chain 2 [K10351]
TPM1 (103017195): tropomyosin 1 (alpha) [K10373]
TPM2 (102999532): tropomyosin 2 (beta) [K10374]
TPM4 (103008460): tropomyosin 4 [K10375]
TNNI3 (103008175): troponin I3, cardiac type [K12044]
TNNT2 (103012630): troponin T2, cardiac type [K12045]
ACTC1 (103001576): actin, alpha, cardiac muscle 1 [K12314]
SGCD (103008277): delta-sarcoglycan [K12563]
SGCG (103002032): gamma-sarcoglycan [K12564]
SGCA (103019470): alpha-sarcoglycan [K12565]
SGCB (103006390): beta-sarcoglycan [K12566]
103014047: titin-like [K12567; EC 2.7.11.1]
TTN (103014327): titin-like [K12567; EC 2.7.11.1]
MYBPC3 (102998160): myosin-binding protein C, cardiac-type [K12568]
EMD (102999750): emerin [K12569]
LMNA (103007926): lamin A/C [K12641]
MYL3 (102999204): myosin light chain 3 [K12749]
CAV3 (103014158): caveolin 3 [K12959]
NOS1 (103008209): nitric oxide synthase 1 [K13240; EC 1.14.13.39]
TGFB1 (103002687): transforming growth factor beta 1 [K13375]
TGFB2 (103001453): transforming growth factor beta 2 [K13376]
TGFB3 (103001029): transforming growth factor beta 3 [K13377]
MYH7 (103014002): myosin heavy chain 7 [K17751]
MYH6 (103020695): myosin heavy chain 6 [K17751]
SSPN (103017807): sarcospan [K22194]
SNTA1 (103008228): alpha-syntrophin [K24063]
SNTB1 (103003808): beta-syntrophin [K24064]
SNTB2 (103018934): beta-syntrophin [K24064]
DTNA (103001956): dystrobrevin alpha [K26998]
SGCE (103005070): epsilon-sarcoglycan [K27061]
SGCZ (103014721): zeta-sarcoglycan [K27062]
